Organism: Saccharum spontaneum

Inferred computationally, by protein orthology, from the curated rice pathway; names of forms and residue numbers follow that pathway's proteins.

Steps (the source gives no order):

(1) Conversion of L-Cys to L-Ala
Inputs: a protein L-cysteine + L-Cys
Outputs: L-Ala + a protein-S-sulfanylcysteine
Compartment: mitochondrial matrix
Catalyst: Homologues of Cysteine desulfurase, cysteine desulfurase activity (EC 2.8.1.7)
Where:
  L-Cys = L-cysteine zwitterion
  L-Ala = L-alanine zwitterion
  Homologues of Cysteine desulfurase = any of Sspon.02G0038730-1B, Sspon.02G0038730-2C

(2) Conversion of L-Cys to sulfide
Inputs: H2O + L-Cys
Outputs: NH3 + S(2-) + PYR
Compartment: peroxisomal matrix
Catalyst: Sspon.03G0034520-3D, L-cysteine desulfhydrase activity (EC 4.4.1.1)
Where:
  S(2-) = sulfide(2-)
  PYR = pyruvate

(3) Conversion of sulfite to sulfate
Inputs: H2O + sulfite(2-) + O2
Outputs: H2O2 + SO4(2-)
Compartment: mitochondrial matrix
Catalyst: Homologues of Sulfite oxidase, sulfite oxidase activity (EC 1.8.3.1)
Where:
  SO4(2-) = sulfate
  Homologues of Sulfite oxidase = any of Sspon.07G0013160-3D, Sspon.07G0032750-1C, Sspon.07G0013160-1A

Genes (6): Sspon.02G0038730-1B, Sspon.02G0038730-2C, Sspon.03G0034520-3D, Sspon.07G0013160-1A, Sspon.07G0013160-3D, Sspon.07G0032750-1C

Pathway: Cysteine degradation
Plant Reactome R-SSP-1119612; GO: L-cysteine catabolic process (GO:0019448)

Part of: Amino acid catabolism